tRNA modification in Superficieibacter HKU1

Genome GCF_029319185.1 (Gammaproteobacteria); 43 of 67 orthologous groups present.

- DusA, tRNA-dihydrouridine synthase (COG0042; EC 1.3.1.91): P0H77_RS14350 (WP_276157528.1, 311 aa), P0H77_RS21140 (WP_276159129.1, 336 aa)
  (1) 5,6-dihydrouridine(20) in tRNA + NADP(+) = uridine(20) in tRNA + NADPH + H(+). (2) 5,6-dihydrouridine(20) in tRNA + NAD(+) = uridine(20) in tRNA + NADH + H(+)
- MiaA, tRNA A37 N6-isopentenylltransferase MiaA (COG0324; EC 2.5.1.75): P0H77_RS20615 (WP_276159043.1, 316 aa)
  adenosine(37) in tRNA + dimethylallyl diphosphate = N(6)-dimethylallyladenosine(37) in tRNA + diphosphate
- MiaB, tRNA A37 methylthiotransferase MiaB (COG0621; EC 2.8.4.3): P0H77_RS07410 (WP_276164259.1, 474 aa), P0H77_RS08290 (WP_276164403.1, 437 aa)
  N(6)-dimethylallyladenosine(37) in tRNA + (sulfur carrier)-SH + AH2 + 2 S-adenosyl-L-methionine = 2-methylsulfanyl-N(6)-dimethylallyladenosine(37) in tRNA + (sulfur carrier)-H + 5'-deoxyadenosine + L-methionine + A + S-adenosyl-L-homocysteine + 2 H(+)
- MiaE, tRNA isopentenyl-2-thiomethyl-A37 hydroxylase MiaE (COG4445): P0H77_RS03175 (WP_276163548.1, 252 aa)
- TsaB, tRNA A37 threonylcarbamoyladenosine modification protein TsaB (COG1214): P0H77_RS12630 (WP_276157247.1, 231 aa)
- TsaC, tRNA A37 threonylcarbamoyladenosine synthetase subunit TsaC/SUA5/YrdC (COG0009; EC 2.7.7.87): P0H77_RS02590 (WP_276163456.1, 190 aa), P0H77_RS10055 (WP_276164756.1, 206 aa)
  L-threonine + hydrogencarbonate + ATP = L-threonylcarbamoyladenylate + diphosphate + H2O
- TsaD, tRNA A37 threonylcarbamoyltransferase TsaD (COG0533; EC 2.3.1.234): P0H77_RS19240 (WP_276158807.1, 337 aa)
  L-threonylcarbamoyladenylate + adenosine(37) in tRNA = N(6)-L-threonylcarbamoyladenosine(37) in tRNA + AMP + H(+)
- TsaE, tRNA A37 threonylcarbamoyladenosine biosynthesis protein TsaE (COG0802): P0H77_RS20630 (WP_276159046.1, 153 aa)
- TcdA, tRNA A37 threonylcarbamoyladenosine dehydratase (COG1179): P0H77_RS17350 (WP_276158534.1, 269 aa)
- TrmB, tRNA G46 N7-methylase TrmB (COG0220; EC 2.1.1.33): P0H77_RS18090 (WP_194208347.1, 239 aa)
  guanosine(46) in tRNA + S-adenosyl-L-methionine = N(7)-methylguanosine(46) in tRNA + S-adenosyl-L-homocysteine
- TrmD, tRNA G37 N-methylase TrmD (COG0336; EC 2.1.1.228): P0H77_RS16210 (WP_176916906.1, 245 aa)
  guanosine(37) in tRNA + S-adenosyl-L-methionine = N(1)-methylguanosine(37) in tRNA + S-adenosyl-L-homocysteine + H(+)
- MnmA, tRNA U34 2-thiouridine synthase MnmA/TrmU, contains the PP-loop ATPase domain (COG0482; EC 2.8.1.13): P0H77_RS09640 (WP_276164688.1, 366 aa)
  S-sulfanyl-L-cysteinyl-[protein] + uridine(34) in tRNA + AH2 + ATP = 2-thiouridine(34) in tRNA + L-cysteinyl-[protein] + A + AMP + diphosphate + H(+)
- MnmC, tRNA U34 5-methylaminomethyl-2-thiouridine-forming methyltransferase MnmC (COG4121; EC 2.1.1.61): P0H77_RS15120 (WP_276157657.1, 670 aa)
  5-aminomethyl-2-thiouridine(34) in tRNA + S-adenosyl-L-methionine = 5-methylaminomethyl-2-thiouridine(34) in tRNA + S-adenosyl-L-homocysteine + H(+)
- MnmE, tRNA U34 5-carboxymethylaminomethyl modifying GTPase MnmE/TrmE (COG0486): P0H77_RS23130 (WP_276160510.1, 454 aa)
- MnmG, tRNA U34 5-carboxymethylaminomethyl modifying enzyme MnmG/GidA (COG0445): P0H77_RS23000 (WP_276160373.1, 629 aa)
- PcnB, tRNA nucleotidyltransferase/poly(A) polymerase (COG0617; EC 2.7.7.72): P0H77_RS04915 (WP_276165049.1, 465 aa), P0H77_RS19180 (WP_276158797.1, 413 aa)
  a tRNA precursor + 2 CTP + ATP = a tRNA with a 3' CCA end + 3 diphosphate
- QueA, S-adenosylmethionine:tRNA-ribosyltransferase-isomerase (queuine synthetase) (COG0809; EC 2.4.99.17): P0H77_RS05865 (WP_276163980.1, 360 aa)
  7-aminomethyl-7-carbaguanosine(34) in tRNA + S-adenosyl-L-methionine = epoxyqueuosine(34) in tRNA + adenine + L-methionine + 2 H(+)
- QueC, 7-cyano-7-deazaguanine synthase (queuosine biosynthesis) (COG0603; EC 6.3.4.20): P0H77_RS06130 (WP_276164029.1, 231 aa)
  7-carboxy-7-carbaguanine + NH4(+) + 2 ATP = 7-cyano-7-carbaguanine + 2 AMP + 2 diphosphate + 2 H(+)
- QueD, 6-pyruvoyl-tetrahydropterin synthase (COG0720; EC 4.1.2.50): P0H77_RS17190 (WP_276158506.1, 120 aa)
  7,8-dihydroneopterin 3'-triphosphate + H2O = 6-carboxy-5,6,7,8-tetrahydropterin + triphosphate + acetaldehyde + 2 H(+)
- QueE, 7-carboxy-7-deazaguanine synthase NrdG/QueE (COG0602; EC:4.3.99.3): P0H77_RS03060 (WP_176920447.1, 154 aa), P0H77_RS17195 (WP_276158507.1, 223 aa)
  6-carboxy-5,6,7,8-tetrahydropterin + H(+) = 7-carboxy-7-carbaguanine + NH4(+)
- QueFC, NADPH-dependent 7-cyano-7-deazaguanine reductase QueF, C-terminal domain (COG0780; EC 1.7.1.13): P0H77_RS17295 (WP_276158526.1, 281 aa)
  7-aminomethyl-7-carbaguanine + 2 NADP(+) = 7-cyano-7-carbaguanine + 2 NADPH + 3 H(+)
- QueG, Epoxyqueuosine reductase QueG (queuosine biosynthesis) (COG1600; EC 1.17.99.6): P0H77_RS20640 (WP_276159048.1, 379 aa)
  epoxyqueuosine(34) in tRNA + AH2 = queuosine(34) in tRNA + A + H2O
- SelU, tRNA 2-selenouridine synthase SelU, contains rhodanese domain (COG2603; EC 2.5.1.-): P0H77_RS06495 (WP_276164098.1, 360 aa)
- SpoU, tRNA G18 (ribose-2'-O)-methylase SpoU (COG0566; EC 2.1.1.34): P0H77_RS00725 (WP_276160984.1, 229 aa), P0H77_RS16080 (WP_176917703.1, 350 aa), P0H77_RS20515 (WP_276159026.1, 243 aa)
  guanosine(18) in tRNA + S-adenosyl-L-methionine = 2'-O-methylguanosine(18) in tRNA + S-adenosyl-L-homocysteine + H(+)
- TadA, tRNA(Arg) A34 adenosine deaminase TadA (COG0590; EC 3.5.4.33): P0H77_RS15970 (WP_276158093.1, 178 aa)
  adenosine(34) in tRNA + H2O + H(+) = inosine(34) in tRNA + NH4(+)
- RluF, tRNA(Tyr)-35 pseudouridylate synthase RluF (COG1187): P0H77_RS09650 (WP_276164690.1, 205 aa), P0H77_RS10060 (WP_276164757.1, 291 aa), P0H77_RS14535 (WP_276157562.1, 233 aa), P0H77_RS21340 (WP_276159162.1, 291 aa)
- Tgt, Queuine/archaeosine tRNA-ribosyltransferase (COG0343; EC 2.4.2.29): P0H77_RS05870 (WP_276163981.1, 375 aa)
  7-aminomethyl-7-carbaguanine + guanosine(34) in tRNA = 7-aminomethyl-7-carbaguanosine(34) in tRNA + guanine
- TilS, tRNA(Ile)-lysidine synthase TilS/MesJ or tRNA-C32 2-thiocytidine synthase TtcA (COG0037; EC 6.3.4.19;EC 2.8.1.-): P0H77_RS05145 (WP_276165050.1, 434 aa), P0H77_RS10485 (WP_276164829.1, 311 aa)
  cytidine(34) in tRNA(Ile2) + L-lysine + ATP = lysidine(34) in tRNA(Ile2) + AMP + diphosphate + H(+)
- TmcA, tRNA(Met) C34 N-acetyltransferase TmcA (COG1444; EC 2.3.1.193): P0H77_RS15510 (WP_276157927.1, 666 aa)
  cytidine(34) in elongator tRNA(Met) + acetyl-CoA + ATP + H2O = N(4)-acetylcytidine(34) in elongator tRNA(Met) + ADP + phosphate + CoA + H(+)
- Trm4, tRNA-C34 or C48 C5-methylase Trm4/Trm9 (COG0144; EC:2.1.1.229;EC 2.1.1.-): P0H77_RS02560 (WP_276163450.1, 429 aa), P0H77_RS12790 (WP_276157273.1, 478 aa)
  5-(carboxymethyl)uridine(34) in tRNA + S-adenosyl-L-methionine = 5-(2-methoxy-2-oxoethyl)uridine(34) in tRNA + S-adenosyl-L-homocysteine
- Trm7, tRNA-C32/G34 (ribose-2'-O)-methylase Trm7 (COG0293; EC 2.1.1.205): P0H77_RS20135 (WP_176918049.1, 208 aa)
  cytidine(32)/guanosine(34) in tRNA + 2 S-adenosyl-L-methionine = 2'-O-methylcytidine(32)/2'-O-methylguanosine(34) in tRNA + 2 S-adenosyl-L-homocysteine + 2 H(+)
- TrmA, tRNA/tmRNA/rRNA uracil-C5-methylase, TrmA/RlmC/RlmD family (COG2265; EC 2.1.1.35;EC 2.1.1.189;EC 2.1.1.190): P0H77_RS08395 (WP_276164421.1, 375 aa), P0H77_RS17245 (WP_276158516.1, 432 aa), P0H77_RS22175 (WP_276159610.1, 366 aa)
  uridine(54) in tRNA + S-adenosyl-L-methionine = 5-methyluridine(54) in tRNA + S-adenosyl-L-homocysteine + H(+); uridine(747) in 23S rRNA + S-adenosyl-L-methionine = 5-methyluridine(747) in 23S rRNA + S-adenosyl-L-homocysteine + H(+); uridine(1939) in 23S rRNA + S-adenosyl-L-methionine = 5-methyluridine(1939) in 23S rRNA + S-adenosyl-L-homocysteine + H(+)
- TrmJ, tRNA-C32,U32 (ribose-2'-O)-methylase TrmJ or a related methyltransferase (COG0565; EC 2.1.1.200): P0H77_RS04085 (WP_276163684.1, 228 aa), P0H77_RS15880 (WP_276158057.1, 245 aa)
  (1) cytidine(32) in tRNA + S-adenosyl-L-methionine = 2'-O-methylcytidine(32) in tRNA + S-adenosyl-L-homocysteine + H(+). (2) uridine(32) in tRNA + S-adenosyl-L-methionine = 2'-O-methyluridine(32) in tRNA + S-adenosyl-L-homocysteine + H(+)
- Dcm, tRNA-C38 C5-methylase DNMT2/TRDMT1 (COG0270; EC 2.1.1.204): P0H77_RS13475 (WP_276165133.1, 447 aa)
  cytidine(38) in tRNA + S-adenosyl-L-methionine = 5-methylcytidine(38) in tRNA + S-adenosyl-L-homocysteine + H(+)
- CmoM, tRNA-U34 5-carboxymethoxyuridine methylase CmoM (COG2227; EC:2.1.1.-): P0H77_RS03230 (WP_276163559.1, 192 aa), P0H77_RS10750 (WP_276164872.1, 198 aa), P0H77_RS14645 (WP_276157579.1, 242 aa)
- TapT, tRNA-U47 aminocarboxypropyltransferase TapT (COG1187; EC:2.5.1.25): P0H77_RS09650 (WP_276164690.1, 205 aa), P0H77_RS10060 (WP_276164757.1, 291 aa), P0H77_RS14535 (WP_276157562.1, 233 aa), P0H77_RS21340 (WP_276159162.1, 291 aa)
  a uridine in tRNA + S-adenosyl-L-methionine = a 3-[(3S)-3-amino-3-carboxypropyl]uridine in tRNA + S-methyl-5'-thioadenosine + H(+)
- TrmL, tRNA(Leu) C34 or U34 (ribose-2'-O)-methylase TrmL, contains SPOUT domain (COG0219; EC 2.1.1.207): P0H77_RS00990 (WP_276161184.1, 157 aa)
  (1) cytidine(34) in tRNA + S-adenosyl-L-methionine = 2'-O-methylcytidine(34) in tRNA + S-adenosyl-L-homocysteine + H(+). (2) 5-carboxymethylaminomethyluridine(34) in tRNA(Leu) + S-adenosyl-L-methionine = 5-carboxymethylaminomethyl-2'-O-methyluridine(34) in tRNA(Leu) + S-adenosyl-L-homocysteine + H(+)
- TrmN6, tRNA1(Val) A37 N6-methylase TrmN6 (COG4123; EC 2.1.1.223): P0H77_RS16060 (WP_276158122.1, 245 aa)
  adenosine(37) in tRNA1(Val) + S-adenosyl-L-methionine = N(6)-methyladenosine(37) in tRNA1(Val) + S-adenosyl-L-homocysteine + H(+)
- TrmO, tRNA (Thr-GGU) A37 N6-methylase (COG1720; EC 2.1.1.-): P0H77_RS05180 (WP_276163872.1, 235 aa)
- Trm14, tRNA-G6 N2-methylase Trm14 (COG0116; EC 2.1.1.256): P0H77_RS08805 (WP_276164515.1, 702 aa)
  guanosine(6) in tRNA + S-adenosyl-L-methionine = N(2)-methylguanosine(6) in tRNA + S-adenosyl-L-homocysteine + H(+)
- TruA, tRNA-U38,U39,U40 pseudouridine synthase TruA (COG0101; EC 5.4.99.12): P0H77_RS15060 (WP_276157645.1, 270 aa)
  uridine(38/39/40) in tRNA = pseudouridine(38/39/40) in tRNA
- TruB, tRNA-U55 pseudouridine synthase TruB (COG0130; EC 5.4.99.25): P0H77_RS20015 (WP_276158949.1, 314 aa)
  uridine(55) in tRNA = pseudouridine(55) in tRNA
- TruD, tRNA(Glu) U13 pseudouridine synthase TruD (COG0585; EC 5.4.99.27): P0H77_RS17125 (WP_276158498.1, 349 aa)
  uridine(13) in tRNA = pseudouridine(13) in tRNA
Not found in this genome: Bud32 (COG3642), Pcc1 (COG2892), Trm11 (COG1041), CCA1 (COG1746), Cgi121 (COG1617), Gcd14 (COG2519), Pus10 (COG1258), SEN2 (COG1676), Tan1 (COG1818), Thg1 (COG4021), TiaS (COG1571), TmcAL (COG1323), Trl1 (COG5324), Trm5 (COG2520), TrmFO (COG1206), CmoB (COG0500), TrmK (COG2384), TrmR (COG4122), TrmY (COG1901), Trm1 (COG1867), Trm10 (COG2419), Tyw1 (COG0731), Tyw3 (COG1590),  (COG2117)
